Organism: Arabidopsis thaliana
Source: MapMan bin assignment (PLAZA 5.0)

Genes assigned to this bin (1):
- FY (Transducin/WD40 repeat-like superfamily protein)

MapMan bin: RNA processing > RNA 3'-end processing > mRNA polyadenylation > Cleavage and Polyadenylation Specificity Factor (CPSF) complex > component Pfs2/FY
Identifier: 16.3.1.2.7
Parent bin: RNA processing > RNA 3'-end processing > mRNA polyadenylation > Cleavage and Polyadenylation Specificity Factor (CPSF) complex
